Pathway: Valine, leucine and isoleucine degradation - Mycobacterium marinum M
KEGG pathway mmi00280
Organism: Mycobacterium marinum M (Prokaryotes > Bacteria > Actinomycetota > Mycobacterium)
Genes are placed on KEGG's reference pathway by orthology. The organism may not use every step.
Class: Metabolism > Amino acid metabolism

[Propanoyl-CoA metabolism, propanoyl-CoA => succinyl-CoA (module M00741, complete in this genome)]
1) Propanoyl-CoA => (S)-Methylmalonyl-CoA. ATP + Propanoyl-CoA + HCO3- <=> ADP + Orthophosphate + (S)-Methylmalonyl-CoA (R01859, EC 6.4.1.3). Catalysed by acetyl-CoA/propionyl-CoA/long-chain acyl-CoA carboxylase, biotin carboxylase, biotin carboxyl carrier protein: accA3 (MMAR_1251); acetyl-CoA/propionyl-CoA carboxylase carboxyl transferase subunit: accD6 (MMAR_3340); propionyl-CoA/long-chain acyl-CoA carboxylase carboxyl transferase subunit: accD5 (MMAR_1256); acyl-CoA carboxylase epsilon subunit: MMAR_1255.
2) (S)-Methylmalonyl-CoA <=> (R)-Methylmalonyl-CoA. (R)-Methylmalonyl-CoA <=> (S)-Methylmalonyl-CoA (R02765, EC 5.1.99.1). Catalysed by methylmalonyl-CoA/ethylmalonyl-CoA epimerase: gloA_1 (MMAR_4076).
3) (R)-Methylmalonyl-CoA <=> Succinyl-CoA (R00833, EC 5.4.99.2). Catalysed by methylmalonyl-CoA mutase: mutA (MMAR_2302), mutB (MMAR_2303); methylmalonyl-CoA mutase, N-terminal domain: mcmA2a (MMAR_4798); methylmalonyl-CoA mutase, C-terminal domain: mcmA2b (MMAR_4797).

[Leucine degradation, leucine => acetoacetate + acetyl-CoA (module M00036, partly present)]
1) L-Leucine <=> 4-Methyl-2-oxopentanoate. L-Leucine + 2-Oxoglutarate <=> 4-Methyl-2-oxopentanoate + L-Glutamate (R01090, EC 2.6.1.42). Catalysed by branched-chain amino acid aminotransferase: ilvE (MMAR_3255).
2) 4-Methyl-2-oxopentanoate + Enzyme N6-(lipoyl)lysine => [Dihydrolipoyllysine-residue (2-methylpropanoyl)transferase] S-(3-methylbutanoyl)dihydrolipoyllysine. 4-Methyl-2-oxopentanoate + Thiamin diphosphate <=> 3-Methyl-1-hydroxybutyl-ThPP + CO2 (R07601, EC 1.2.4.4). Catalysed by 2-oxoisovalerate dehydrogenase E1 component subunit alpha: pdhA (MMAR_3844); 2-oxoisovalerate dehydrogenase E1 component subunit beta: pdhB (MMAR_3843). Then: 3-Methyl-1-hydroxybutyl-ThPP + Enzyme N6-(lipoyl)lysine <=> [Dihydrolipoyllysine-residue (2-methylpropanoyl)transferase] S-(3-methylbutanoyl)dihydrolipoyllysine + Thiamin diphosphate (R07602, EC 1.2.4.4). Catalysed by 2-oxoisovalerate dehydrogenase E1 component subunit alpha: pdhA; 2-oxoisovalerate dehydrogenase E1 component subunit beta: pdhB.
3) [Dihydrolipoyllysine-residue (2-methylpropanoyl)transferase] S-(3-methylbutanoyl)dihydrolipoyllysine => 3-Methylbutanoyl-CoA + Enzyme N6-(dihydrolipoyl)lysine. 3-Methylbutanoyl-CoA + Enzyme N6-(dihydrolipoyl)lysine <=> CoA + [Dihydrolipoyllysine-residue (2-methylpropanoyl)transferase] S-(3-methylbutanoyl)dihydrolipoyllysine (R04097, EC 2.3.1.168). Catalysed by 2-oxoisovalerate dehydrogenase E2 component (dihydrolipoyl transacylase): pdhC (MMAR_3842).
4) Enzyme N6-(dihydrolipoyl)lysine => Enzyme N6-(lipoyl)lysine. Enzyme N6-(dihydrolipoyl)lysine + NAD+ <=> Enzyme N6-(lipoyl)lysine + NADH + H+ (R07618, EC 1.8.1.4). Catalysed by dihydrolipoyl dehydrogenase: lpd (MMAR_0785).
5) From the product of step 3: 3-Methylbutanoyl-CoA => 3-Methylcrotonyl-CoA. 3-Methylbutanoyl-CoA + FAD <=> 3-Methylcrotonyl-CoA + FADH2 (R04095, EC 1.3.8.4, 1.3.8.7). Catalysed by acyl-CoA dehydrogenase: fadE25_2 (MMAR_0149), fadE2_1 (MMAR_0156), fadE1 (MMAR_0331), fadE2 (MMAR_0374), fadE4 (MMAR_0488), fadE12_3 (MMAR_1491), fadE23 (MMAR_1509), MMAR_3512, fadE13 (MMAR_4532), fadE12_1 (MMAR_4741), fadE1_1 (MMAR_5311); isovaleryl-CoA dehydrogenase: MMAR_2520.
6) 3-Methylcrotonyl-CoA => 3-Methylglutaconyl-CoA. ATP + 3-Methylcrotonyl-CoA + HCO3- <=> ADP + Orthophosphate + 3-Methylglutaconyl-CoA (R04138, EC 6.4.1.4). Catalysed by 3-methylcrotonyl-CoA carboxylase alpha subunit: accA1 (MMAR_3848); 3-methylcrotonyl-CoA carboxylase beta subunit: accD1 (MMAR_3849).
7) 3-Methylglutaconyl-CoA <=> (S)-3-Hydroxy-3-methylglutaryl-CoA. Reaction R02085. No gene is listed for this step.
8) (S)-3-Hydroxy-3-methylglutaryl-CoA => Acetoacetate. (S)-3-Hydroxy-3-methylglutaryl-CoA <=> Acetyl-CoA + Acetoacetate (R01360, EC 4.1.3.4). Catalysed by hydroxymethylglutaryl-CoA lyase: MMAR_1493.

[Further reactions]
* 3-Methyl-2-oxobutanoic acid + Thiamin diphosphate => 2-Methyl-1-hydroxypropyl-ThPP. 3-Methyl-2-oxobutanoic acid + Thiamin diphosphate <=> 2-Methyl-1-hydroxypropyl-ThPP + CO2 (R07599, EC 1.2.4.4). Catalysed by 2-oxoisovalerate dehydrogenase E1 component subunit alpha: pdhA; 2-oxoisovalerate dehydrogenase E1 component subunit beta: pdhB.
* 2-Methyl-1-hydroxypropyl-ThPP + Enzyme N6-(lipoyl)lysine <=> [Dihydrolipoyllysine-residue (2-methylpropanoyl)transferase] S-(2-methylpropanoyl)dihydrolipoyllysine + Thiamin diphosphate (R07600, EC 1.2.4.4). Catalysed by 2-oxoisovalerate dehydrogenase E1 component subunit alpha: pdhA; 2-oxoisovalerate dehydrogenase E1 component subunit beta: pdhB.
* (S)-3-Methyl-2-oxopentanoic acid + Thiamin diphosphate => 2-Methyl-1-hydroxybutyl-ThPP. (S)-3-Methyl-2-oxopentanoic acid + Thiamin diphosphate <=> 2-Methyl-1-hydroxybutyl-ThPP + CO2 (R07603, EC 1.2.4.4). Catalysed by 2-oxoisovalerate dehydrogenase E1 component subunit alpha: pdhA; 2-oxoisovalerate dehydrogenase E1 component subunit beta: pdhB.
* Enzyme N6-(lipoyl)lysine + 2-Methyl-1-hydroxybutyl-ThPP => [Dihydrolipoyllysine-residue (2-methylpropanoyl)transferase] S-(2-methylbutanoyl)dihydrolipoyllysine + Thiamin diphosphate. 2-Methyl-1-hydroxybutyl-ThPP + Enzyme N6-(lipoyl)lysine <=> [Dihydrolipoyllysine-residue (2-methylpropanoyl)transferase] S-(2-methylbutanoyl)dihydrolipoyllysine + Thiamin diphosphate (R07604, EC 1.2.4.4). Catalysed by 2-oxoisovalerate dehydrogenase E1 component subunit alpha: pdhA; 2-oxoisovalerate dehydrogenase E1 component subunit beta: pdhB.
* [Dihydrolipoyllysine-residue (2-methylpropanoyl)transferase] S-(2-methylbutanoyl)dihydrolipoyllysine => (S)-2-Methylbutanoyl-CoA + Enzyme N6-(dihydrolipoyl)lysine. (S)-2-Methylbutanoyl-CoA + Enzyme N6-(dihydrolipoyl)lysine <=> CoA + [Dihydrolipoyllysine-residue (2-methylpropanoyl)transferase] S-(2-methylbutanoyl)dihydrolipoyllysine (R03174, EC 2.3.1.168). Catalysed by 2-oxoisovalerate dehydrogenase E2 component (dihydrolipoyl transacylase): pdhC.
* (S)-2-Methylbutanoyl-CoA => 2-Methylbut-2-enoyl-CoA. (S)-2-Methylbutanoyl-CoA + Acceptor <=> 2-Methylbut-2-enoyl-CoA + Reduced acceptor (R03172, EC 1.3.8.5, 1.3.8.7). Catalysed by acyl-CoA dehydrogenase: fadE25_2, fadE2_1, fadE1, fadE2, fadE4, fadE12_3, fadE23, MMAR_3512, fadE13, fadE12_1, fadE1_1; short-chain 2-methylacyl-CoA dehydrogenase: fadE19 (MMAR_3847).
* 2-Methylbut-2-enoyl-CoA => (2S,3S)-3-Hydroxy-2-methylbutanoyl-CoA. (2S,3S)-3-Hydroxy-2-methylbutanoyl-CoA <=> 2-Methylbut-2-enoyl-CoA + H2O (R04204, EC 4.2.1.17). Catalysed by enoyl-CoA hydratase: echA17 (MMAR_1662), echA12 (MMAR_2278), echA8 (MMAR_4396); 3-hydroxyacyl-CoA dehydrogenase / enoyl-CoA hydratase / 3-hydroxybutyryl-CoA epimerase: fadB (MMAR_4676).
* (2S,3S)-3-Hydroxy-2-methylbutanoyl-CoA <=> 2-Methylacetoacetyl-CoA. (2S,3S)-3-Hydroxy-2-methylbutanoyl-CoA + NAD+ <=> 2-Methylacetoacetyl-CoA + NADH + H+ (R04203, EC 1.1.1.35). Catalysed by 3-hydroxyacyl-CoA dehydrogenase / enoyl-CoA hydratase / 3-hydroxybutyryl-CoA epimerase: fadB.
* 2-Methylacetoacetyl-CoA => Propanoyl-CoA + Acetyl-CoA. Propanoyl-CoA + Acetyl-CoA <=> CoA + 2-Methylacetoacetyl-CoA (R00927, EC 2.3.1.16). Catalysed by acetyl-CoA acyltransferase: ltp1_1 (MMAR_0142), fadA6_4 (MMAR_1317), ltp1 (MMAR_1918), fadA6_3 (MMAR_4318), fadA6_2 (MMAR_4740), fadA5 (MMAR_5033), fadA6_1 (MMAR_5045).
* Acetyl-CoA <=> Acetoacetyl-CoA. 2 Acetyl-CoA <=> CoA + Acetoacetyl-CoA (R00238, EC 2.3.1.16, 2.3.1.9). Catalysed by acetyl-CoA C-acetyltransferase: fadA5, fadA6_1, fadA2 (MMAR_0504), MMAR_2746, MMAR_4032, fadA4 (MMAR_4075), fadA3 (MMAR_4393), MMAR_4547, MMAR_4613, fadA (MMAR_4677), MMAR_4788, ltp3 (MMAR_5008); acetyl-CoA acyltransferase: ltp1_1, fadA6_4, ltp1, fadA6_3, fadA6_2, fadA5, fadA6_1.
* Acetyl-CoA + Acetoacetyl-CoA => (S)-3-Hydroxy-3-methylglutaryl-CoA. (S)-3-Hydroxy-3-methylglutaryl-CoA + CoA <=> Acetyl-CoA + H2O + Acetoacetyl-CoA (R01978, EC 2.3.3.10). Catalysed by hydroxymethylglutaryl-CoA synthase: pksG (MMAR_3213).
* [Dihydrolipoyllysine-residue (2-methylpropanoyl)transferase] S-(2-methylpropanoyl)dihydrolipoyllysine => 2-Methylpropanoyl-CoA + Enzyme N6-(dihydrolipoyl)lysine. 2-Methylpropanoyl-CoA + Enzyme N6-(dihydrolipoyl)lysine <=> CoA + [Dihydrolipoyllysine-residue (2-methylpropanoyl)transferase] S-(2-methylpropanoyl)dihydrolipoyllysine (R02662, EC 2.3.1.168). Catalysed by 2-oxoisovalerate dehydrogenase E2 component (dihydrolipoyl transacylase): pdhC.
* 2-Methylpropanoyl-CoA => 2-Methylprop-2-enoyl-CoA. 2-Methylpropanoyl-CoA + Acceptor <=> 2-Methylprop-2-enoyl-CoA + Reduced acceptor (R02661, EC 1.3.8.5, 1.3.8.7). Catalysed by acyl-CoA dehydrogenase: fadE25_2, fadE2_1, fadE1, fadE2, fadE4, fadE12_3, fadE23, MMAR_3512, fadE13, fadE12_1, fadE1_1; short-chain 2-methylacyl-CoA dehydrogenase: fadE19.
* 2-Methylprop-2-enoyl-CoA => (S)-3-Hydroxyisobutyryl-CoA. 2-Methylprop-2-enoyl-CoA + H2O <=> (S)-3-Hydroxyisobutyryl-CoA (R04224, EC 4.2.1.17). Catalysed by enoyl-CoA hydratase: echA17, echA12, echA8; 3-hydroxyacyl-CoA dehydrogenase / enoyl-CoA hydratase / 3-hydroxybutyryl-CoA epimerase: fadB.
* (S)-3-Hydroxyisobutyrate <=> (S)-Methylmalonate semialdehyde. (S)-3-Hydroxyisobutyrate + NAD+ <=> (S)-Methylmalonate semialdehyde + NADH + H+ (R05066, EC 1.1.1.31). Catalysed by 3-hydroxyisobutyrate dehydrogenase: mmsB (MMAR_1077).
* (S)-Methylmalonate semialdehyde => Methylmalonate. (S)-Methylmalonate semialdehyde + NAD+ + H2O <=> Methylmalonate + NADH + H+ (R03869, EC 1.2.1.3). Catalysed by aldehyde dehydrogenase (NAD+): MMAR_0359, MMAR_0472, MMAR_2875, MMAR_3965, aldA_1 (MMAR_4246), aldA_2 (MMAR_4322), MMAR_4714, aldA (MMAR_4928).
* 3-Methylcrotonyl-CoA <=> 3-Hydroxyisovaleryl-CoA. 3-Hydroxyisovaleryl-CoA <=> 3-Methylcrotonyl-CoA + H2O (R04137, EC 4.2.1.17). Catalysed by enoyl-CoA hydratase: echA17, echA12, echA8; 3-hydroxyacyl-CoA dehydrogenase / enoyl-CoA hydratase / 3-hydroxybutyryl-CoA epimerase: fadB.
* Acetoacetate <=> Acetoacetyl-CoA. Succinyl-CoA + Acetoacetate <=> Succinate + Acetoacetyl-CoA (R00410, EC 2.8.3.5). Catalysed by 3-oxoacid CoA-transferase subunit A: scoA (MMAR_3851); 3-oxoacid CoA-transferase subunit B: scoB (MMAR_3850).
* L-Valine <=> 3-Methyl-2-oxobutanoic acid. L-Valine + 2-Oxoglutarate <=> 3-Methyl-2-oxobutanoic acid + L-Glutamate (R01214, EC 2.6.1.42). Catalysed by branched-chain amino acid aminotransferase: ilvE.
* 2-Methyl-3-oxopropanoate => Propanoyl-CoA. 2-Methyl-3-oxopropanoate + CoA + NAD+ <=> Propanoyl-CoA + CO2 + NADH + H+ (R00922, EC 1.2.1.27). Catalysed by malonate-semialdehyde dehydrogenase (acetylating) / methylmalonate-semialdehyde dehydrogenase: mmsA (MMAR_1079).
* L-Isoleucine <=> (S)-3-Methyl-2-oxopentanoic acid. L-Isoleucine + 2-Oxoglutarate <=> (S)-3-Methyl-2-oxopentanoic acid + L-Glutamate (R02199, EC 2.6.1.42). Catalysed by branched-chain amino acid aminotransferase: ilvE.
* L-3-Aminoisobutanoate <=> (S)-Methylmalonate semialdehyde. L-3-Aminoisobutanoate + 2-Oxoglutarate <=> (S)-Methylmalonate semialdehyde + L-Glutamate (R04188, EC 2.6.1.22). Catalysed by 4-aminobutyrate aminotransferase / (S)-3-amino-2-methylpropionate transaminase / 5-aminovalerate transaminase: gabT (MMAR_2118).

[Modules complete in this genome]
* Propanoyl-CoA metabolism, propanoyl-CoA => succinyl-CoA (M00741)
